Organism: Oryza sativa ssp. indica
Source: MapMan bin assignment (PLAZA 5.0)

Nicotinate transporter (4):
OsR498G0409255000.01, OsR498G0917947500.01, OsR498G0306626300.01, OsR498G0714608600.01

Organic cation transporter (7):
OsR498G0100844100.01, OsR498G0409330100.01, OsR498G0714576500.01, OsR498G0714577600.01, OsR498G0714577900.01, OsR498G0815183000.01, OsR498G0815184400.01

MapMan bin: Solute transport > carrier-mediated transport > MFS superfamily > OCT family
Identifier: 24.2.2.3
Parent bin: Solute transport > carrier-mediated transport > MFS superfamily
Child terms with annotated genes: Solute transport > carrier-mediated transport > MFS superfamily > OCT family > nicotinate transporter (NiaP) (4); Solute transport > carrier-mediated transport > MFS superfamily > OCT family > organic cation transporter (OCT) (7)
